Organism: Pseudomonas bharatica CSV86. Proteins placed by automatic annotation (unreviewed entries).

Sub-pathway: 3-deoxy-D-manno-octulosonate from D-ribulose 5-phosphate
Step 2 of 3: 3-deoxy-8-phosphooctulonate synthase (EC 2.5.1.55). Genes: kdsA (CSV86_019075, L1M6K7)
  D-arabinose 5-phosphate + phosphoenolpyruvate + H2O = 3-deoxy-alpha-D-manno-2-octulosonate-8-phosphate + phosphate [RHEA:14053]

Pathway: 3-deoxy-D-manno-octulosonate biosynthesis (carbohydrate biosynthesis) in Pseudomonas bharatica CSV86.
